Clusters of the STRING functional association network
Organism: Vibrio parahaemolyticus

Nitrate assimilation: nrfA, KOH17390.1, nirD-2, KOH17446.1, nirD
Nitrogen metabolism, and Cell wall: KOH24606.1, KOH24607.1, KOH17394.1, KOH17535.1, KOH17395.1, KOH17396.1
Prosthetic group metabolic process, and Flap endonuclease activity: KOH22233.1, KOH22320.1, KOH22321.1, KOH20857.1, KOH20858.1, MoaE, moaD, moaC, moaB, moaA, KOH17305.1, KOH17306.1, modB
Molybdenum cofactor biosynthesis, and Guanylyltransferase activity: KOH20857.1, KOH20858.1, MoaE, moaC, moaB, moaA, KOH17306.1
Mixed, incl. Oxidative phosphorylation, and Cytochrome c-like domain superfamily: KOH24652.1, KOH24742.1, KOH24801.1, KOH24821.1, KOH24822.1, KOH24823.1, KOH24905.1, ccoG, KOH22744.1, KOH22586.1, KOH22188.1, KOH22189.1, KOH22491.1, KOH22190.1, KOH22191.1, KOH22192.1, cyoE, cyoA, KOH22259.1, cyoC, cyoD, KOH22262.1, KOH22280.1, KOH20821.1, KOH20822.1, ccoO, KOH20824.1, KOH20825.1, KOH20826.1, ccoS, KOH20828.1, KOH20829.1, KOH20830.1, KOH21270.1, KOH20661.1, KOH19271.1, KOH19325.1, petA, KOH19590.1, KOH19591.1, KOH18769.1, KOH18319.1, KOH18668.1, KOH18350.1, KOH18670.1, KOH18351.1, KOH18352.1, KOH18624.1, KOH17329.1, KOH17330.1, KOH17331.1, KOH17332.1, KOH17333.1, KOH17428.1
Mixed, incl. Oxidative phosphorylation, and Cytochrome c-like domain superfamily: KOH24652.1, KOH24742.1, KOH24801.1, KOH24821.1, KOH24822.1, KOH24823.1, ccoG, KOH22744.1, KOH22586.1, KOH22188.1, KOH22189.1, KOH22491.1, KOH22190.1, KOH22191.1, KOH22192.1, cyoE, cyoA, KOH22259.1, cyoC, cyoD, KOH22262.1, KOH22280.1, KOH20821.1, KOH20822.1, ccoO, KOH20824.1, KOH20825.1, KOH20826.1, ccoS, KOH20828.1, KOH20829.1, KOH20830.1, KOH21270.1, KOH20661.1, KOH19271.1, KOH19325.1, petA, KOH19590.1, KOH19591.1, KOH18769.1, KOH18319.1, KOH18668.1, KOH18624.1, KOH17329.1, KOH17330.1, KOH17331.1, KOH17332.1, KOH17333.1, KOH17428.1
Mixed, incl. Oxidative phosphorylation, and Cytochrome c-like domain superfamily: KOH24652.1, KOH24742.1, KOH24801.1, KOH24821.1, KOH24822.1, KOH24823.1, ccoG, KOH22744.1, KOH22586.1, KOH22188.1, KOH22189.1, KOH22491.1, KOH22190.1, KOH22191.1, KOH22192.1, cyoE, cyoA, KOH22259.1, cyoC, cyoD, KOH22262.1, KOH22280.1, KOH20821.1, KOH20822.1, ccoO, KOH20824.1, KOH20825.1, KOH20826.1, ccoS, KOH20828.1, KOH20829.1, KOH20830.1, KOH21270.1, KOH20661.1, KOH19271.1, KOH19325.1, petA, KOH19590.1, KOH19591.1, KOH18769.1, KOH18319.1, KOH18668.1, KOH18624.1, KOH17428.1
Mixed, incl. Oxidoreduction-driven active transmembrane transporter activity, and RNA recognition motif: KOH24652.1, KOH24742.1, KOH24801.1, KOH24821.1, KOH24822.1, KOH24823.1, KOH22586.1, KOH22491.1, KOH22190.1, KOH22191.1, KOH22192.1, cyoE, cyoA, KOH22259.1, cyoC, cyoD, KOH22262.1, KOH22280.1, petA, KOH19590.1, KOH19591.1, KOH18769.1, KOH18319.1
Mixed, incl. Oxidoreduction-driven active transmembrane transporter activity, and RNA recognition motif: KOH24652.1, KOH24742.1, KOH24801.1, KOH22586.1, KOH22491.1, KOH22190.1, KOH22191.1, KOH22192.1, cyoE, cyoA, KOH22259.1, cyoC, cyoD, KOH22262.1, petA, KOH19590.1, KOH19591.1, KOH18769.1
Cytochrome bo3 ubiquinol oxidase activity, and Heme O metabolic process: KOH22491.1, KOH22190.1, KOH22191.1, KOH22192.1, cyoE, cyoA, KOH22259.1, cyoC, cyoD, KOH22262.1
Mixed, incl. Heme O metabolic process, and Biological process involved in symbiotic interaction: KOH22491.1, KOH22190.1, KOH22191.1, KOH22192.1, cyoE
Cytochrome bo3 ubiquinol oxidase activity: cyoA, KOH22259.1, cyoC, cyoD, KOH22262.1
Ubiquinol-cytochrome-c reductase activity, and Peptidase M16, N-terminal: KOH24801.1, KOH22586.1, petA, KOH19590.1, KOH19591.1
Copper chaperone PCuAC, and SCO1/SenC: KOH24821.1, KOH24822.1, KOH24823.1, KOH22280.1, KOH18319.1
Mixed, incl. Cytochrome c-like domain superfamily, and Cytochrome-c oxidase activity: ccoG, KOH22744.1, KOH22188.1, KOH22189.1, KOH20821.1, KOH20822.1, ccoO, KOH20824.1, KOH20825.1, KOH20826.1, ccoS, KOH20828.1, KOH20829.1, KOH20830.1, KOH21270.1, KOH20661.1, KOH19271.1, KOH19325.1, KOH18668.1, KOH18624.1, KOH17428.1
Mixed, incl. Cytochrome-c oxidase activity, and 4Fe-4S binding domain: ccoG, KOH22744.1, KOH22188.1, KOH22189.1, KOH20821.1, KOH20822.1, ccoO, KOH20824.1, KOH20825.1, KOH20826.1, KOH21270.1
Cytochrome-c oxidase activity, and Cytochrome c-like domain superfamily: KOH22188.1, KOH22189.1, KOH20822.1, ccoO, KOH20824.1, KOH20825.1
Mixed, incl. Cytochrome C oxidase, cbb3-type, subunit III , and RDD family: KOH20661.1, KOH19271.1, KOH19325.1, KOH18668.1, KOH18624.1, KOH17428.1
Mixed, incl. AhpD-like, and Phenazine biosynthesis PhzF protein: KOH17329.1, KOH17330.1, KOH17331.1, KOH17332.1, KOH17333.1
Mixed, incl. PP-loop family, and Nitrogen regulatory protein PII: KOH24905.1, KOH18350.1, KOH18670.1, KOH18351.1, KOH18352.1
Cytochrome complex, and Cysteine transport: KOH21063.1, KOH21064.1, cydB, KOH21224.1, KOH17334.1, KOH17335.1
Mixed, incl. Vicinal oxygen chelate (VOC) domain, and Nitrotoluene degradation: KOH25052.1, KOH24626.1, KOH24627.1, KOH24628.1, KOH24629.1, KOH24773.1, KOH24849.1, KOH23825.1, KOH22757.1, KOH22823.1, KOH22838.1, KOH22861.1, KOH22862.1, KOH22378.1, gloA, KOH21983.1, KOH21065.1, KOH21366.1, KOH19526.1, KOH17995.1, KOH17996.1, KOH17997.1, KOH17998.1, KOH18649.1, KOH18024.1, KOH18068.1, KOH18080.1, gloA-2, KOH18224.1, KOH18347.1, KOH17531.1, KOH17398.1, KOH17399.1
Mixed, incl. Nitrotoluene degradation, and Glyoxalase/Bleomycin resistance protein/Dioxygenase superfamily: KOH24773.1, KOH24849.1, KOH23825.1, KOH22757.1, KOH22823.1, KOH22838.1, KOH22861.1, KOH22862.1, KOH22378.1, gloA, KOH21983.1, KOH21065.1, KOH21366.1, KOH19526.1, KOH17995.1, KOH17996.1, KOH17997.1, KOH17998.1, KOH18649.1, KOH18024.1, KOH18068.1, KOH18080.1, gloA-2, KOH18224.1, KOH18347.1, KOH17531.1, KOH17398.1, KOH17399.1
Mixed, incl. Ketone catabolic process, and Ammonia-lyase activity: KOH23825.1, KOH22823.1, KOH22862.1, gloA, KOH21065.1, KOH17995.1, KOH17996.1, KOH17997.1, KOH17998.1, KOH18649.1, KOH18024.1, KOH18080.1, gloA-2, KOH18347.1
Ketone catabolic process, and Metallo-beta-lactamase: KOH22823.1, gloA, KOH18024.1, gloA-2, KOH18347.1
Mixed, incl. Amino acid/polyamine transporter 2, and NUDIX hydrolase domain: KOH17995.1, KOH17996.1, KOH17997.1, KOH18649.1, KOH18080.1
Nitrotoluene degradation, and Long-chain fatty acid metabolic process: KOH24773.1, KOH24849.1, KOH22757.1, KOH22838.1, KOH22378.1, KOH21983.1, KOH21366.1, KOH19526.1, KOH18068.1, KOH18224.1, KOH17531.1
Long-chain fatty acid metabolic process, and Rhodanese-like domain: KOH22838.1, KOH21983.1, KOH21366.1, KOH19526.1, KOH18068.1, KOH18224.1
Mixed, incl. Cell-cell signaling, and Glyoxalase I, conserved site: KOH25052.1, KOH24626.1, KOH24627.1, KOH24628.1, KOH24629.1
Carbohydrate import across plasma membrane, and Amino sugar and nucleotide sugar metabolism: nagB, murP, murQ, KOH25058.1, KOH24765.1, KOH24787.1, KOH24820.1, manA, KOH24984.1, KOH24986.1, KOH24987.1, KOH24988.1, glmU, KOH22827.1, KOH22828.1, KOH22880.1, cmtB, KOH22882.1, KOH22883.1, KOH22917.1, KOH22159.1, KOH22490.1, KOH22187.1, fruK, KOH22412.1, KOH20860.1, nagA, KOH21400.1, KOH21424.1, ptsP, KOH21426.1, treC, KOH21496.1, KOH20633.1, ptsN, KOH20648.1, KOH20665.1, KOH20666.1, KOH20667.1, KOH20668.1, chbG, KOH19430.1, glpX, glmS, KOH19538.1, KOH19541.1, KOH19542.1, murQ-2, KOH19676.1, KOH18136.1, glmM, KOH18513.1, KOH17219.1, KOH17466.1
Carbohydrate import across plasma membrane, and ROK family: KOH24765.1, KOH24787.1, KOH24820.1, KOH24984.1, KOH24986.1, KOH24987.1, KOH24988.1, KOH22827.1, KOH22828.1, KOH22880.1, cmtB, KOH22882.1, KOH22883.1, KOH22917.1, KOH22159.1, KOH22490.1, fruK, KOH22412.1, KOH20860.1, KOH21400.1, KOH21424.1, ptsP, KOH21426.1, treC, KOH21496.1, KOH20633.1, ptsN, KOH20665.1, KOH20666.1, KOH20667.1, KOH20668.1, chbG, KOH19538.1, KOH19541.1, KOH19542.1, KOH18136.1, KOH17219.1
Carbohydrate import across plasma membrane: KOH24787.1, KOH24820.1, KOH24984.1, KOH24986.1, KOH24987.1, KOH24988.1, KOH22827.1, KOH22828.1, KOH22159.1, KOH22490.1, fruK, KOH22412.1, KOH20860.1, KOH21400.1, KOH21424.1, ptsP, KOH21426.1, treC, KOH21496.1, KOH20633.1, ptsN, KOH19538.1, KOH19541.1, KOH19542.1, KOH18136.1
Carbohydrate import across plasma membrane: KOH24984.1, KOH24986.1, KOH24987.1, KOH24988.1, KOH22827.1, KOH22828.1, KOH22159.1, KOH22490.1, fruK, KOH22412.1, KOH21424.1, ptsP, KOH20633.1, ptsN, KOH19538.1, KOH19541.1, KOH19542.1
Carbohydrate import across plasma membrane: KOH24984.1, KOH24986.1, KOH24987.1, KOH24988.1, KOH22827.1, KOH22828.1, fruK, KOH22412.1, KOH21424.1, ptsP, KOH19538.1
PTS HPr component phosphorylation site, and PEP-utilising enzyme, C-terminal: KOH22827.1, KOH22828.1, KOH22412.1, KOH21424.1, ptsP, KOH19538.1
Fructose transmembrane transport, and Phosphofructokinase activity: KOH24984.1, KOH24986.1, KOH24987.1, KOH24988.1, fruK
Phosphotransferase system, EIIB, and ROK family: KOH24787.1, KOH24820.1, KOH20860.1, KOH21400.1, KOH18136.1
Starch and sucrose metabolism: KOH22917.1, KOH20665.1, KOH20666.1, KOH20667.1, KOH20668.1
Amino sugar and nucleotide sugar metabolism, and UDP-glucose metabolic process: nagB, murP, murQ, KOH25058.1, manA, glmU, KOH22187.1, nagA, KOH20648.1, KOH19430.1, glpX, glmS, murQ-2, KOH19676.1, glmM, KOH18513.1, KOH17466.1
Amino sugar metabolic process, and Glutamine amidotransferase domain: nagB, murP, murQ, KOH25058.1, glmU, nagA, KOH20648.1, glmS, murQ-2, KOH19676.1, glmM, KOH18513.1
